A KEGG organism pathway
Organism: Thioclava nitratireducens (Prokaryotes > Bacteria > Alphaproteobacteria > Thioclava)
The steps and any description are KEGG's general ones. This genome's genes are matched to them by orthology.

Reaction sequence 1:
(1) Phosphatidate => CDP-diacylglycerol. CTP + Phosphatidate <=> Diphosphate + CDP-diacylglycerol (R01799, EC 2.7.7.41). Catalysed by phosphatidate cytidylyltransferase: BMG03_11340.
(2) CDP-diacylglycerol => Phosphatidylserine. CDP-diacylglycerol + L-Serine <=> CMP + Phosphatidylserine (R01800, EC 2.7.8.8). Catalysed by CDP-diacylglycerol---serine O-phosphatidyltransferase: BMG03_13265.
(3) Phosphatidylserine => Phosphatidylethanolamine. Phosphatidylserine <=> Phosphatidylethanolamine + CO2 (R02055, EC 4.1.1.65). Catalysed by phosphatidylserine decarboxylase: BMG03_13270.

Further reactions:
* 1,2-Diacyl-sn-glycerol => Phosphatidate. ATP + 1,2-Diacyl-sn-glycerol <=> ADP + Phosphatidate (R02240, EC 2.7.1.107). Catalysed by diacylglycerol kinase (ATP): BMG03_15960.
* Phosphatidylcholine => Choline phosphate + 1,2-Diacyl-sn-glycerol. Phosphatidylcholine + H2O <=> 1,2-Diacyl-sn-glycerol + Choline phosphate (R01312, EC 3.1.4.3). Catalysed by phospholipase C: BMG03_10995.
* sn-Glycerol 3-phosphate <=> Glycerone phosphate. sn-Glycerol 3-phosphate + NAD+ <=> Glycerone phosphate + NADH + H+ (R00842, EC 1.1.1.94). Catalysed by glycerol-3-phosphate dehydrogenase (NAD(P)+): BMG03_02070.
* 1-Acyl-sn-glycerol 3-phosphate => Phosphatidate. Phosphatidate + CoA <=> 1-Acyl-sn-glycerol 3-phosphate + Acyl-CoA (R02241, EC 2.3.1.51). Catalysed by 1-acyl-sn-glycerol-3-phosphate acyltransferase: BMG03_02635, BMG03_17155.
* sn-Glycerol 3-phosphate <=> Glycerone phosphate. sn-Glycerol 3-phosphate + NADP+ <=> Glycerone phosphate + NADPH + H+ (R00844, EC 1.1.1.94). Catalysed by glycerol-3-phosphate dehydrogenase (NAD(P)+): BMG03_02070.
* sn-Glycerol 3-phosphate <=> Glycerone phosphate. sn-Glycerol 3-phosphate + FAD <=> Glycerone phosphate + FADH2 (R00848, EC 1.1.5.3). Catalysed by glycerol-3-phosphate dehydrogenase: BMG03_02655, BMG03_02760.
* sn-Glycerol 3-phosphate => 1-Acyl-sn-glycerol 3-phosphate. Acyl phosphate + sn-Glycerol 3-phosphate <=> 1-Acyl-sn-glycerol 3-phosphate + Orthophosphate (R12241, EC 2.3.1.275). Catalysed by acyl phosphate:glycerol-3-phosphate acyltransferase: BMG03_03965.
* Phosphatidylethanolamine => Ethanolamine phosphate + 1,2-Diacyl-sn-glycerol. Phosphatidylethanolamine + H2O <=> 1,2-Diacyl-sn-glycerol + Ethanolamine phosphate (R02052, EC 3.1.4.3). Catalysed by phospholipase C: BMG03_10995.
* CDP-diacylglycerol => Phosphatidylglycerophosphate. CDP-diacylglycerol + sn-Glycerol 3-phosphate <=> CMP + Phosphatidylglycerophosphate (R01801, EC 2.7.8.5). Catalysed by CDP-diacylglycerol---glycerol-3-phosphate 3-phosphatidyltransferase: BMG03_17510.
* Phosphatidylglycerophosphate => Phosphatidylglycerol. Phosphatidylglycerophosphate + H2O <=> Phosphatidylglycerol + Orthophosphate (R02029, EC 3.1.3.27). Catalysed by phosphatidylglycerophosphatase A: BMG03_11490.
* Phosphatidylglycerol => 1,2-Diacyl-sn-glycerol + 1,2-Diacyl-sn-glycerol. Phosphatidylglycerol + H2O <=> 1,2-Diacyl-sn-glycerol + sn-Glycerol 3-phosphate (R02027, EC 3.1.4.3). Catalysed by phospholipase C: BMG03_10995.
* Phosphatidylglycerol => Cardiolipin. 2 Phosphatidylglycerol <=> Cardiolipin + Glycerol (R07390, EC 2.7.8.-). Catalysed by cardiolipin synthase A/B: BMG03_11785, BMG03_19425.
* Phosphatidylglycerol => Cardiolipin. Phosphatidylglycerol + Phosphatidylethanolamine <=> Cardiolipin + Ethanolamine (R11062, EC 2.7.8.-). Catalysed by cardiolipin synthase C: BMG03_18415.
* CDP-diacylglycerol => Phosphatidylcholine. CDP-diacylglycerol + Choline <=> CMP + Phosphatidylcholine (R05794, EC 2.7.8.24). Catalysed by phosphatidylcholine synthase: BMG03_18165.

Other genes on the map:
* BMG03_16545: hypothetical protein [K01048; EC 3.1.1.5]

Name of this pathway: Glycerophospholipid metabolism - Thioclava nitratireducens
KEGG pathway thw00564
Class: Metabolism > Lipid metabolism

Modules complete in this genome:
* Phosphatidylethanolamine (PE) biosynthesis, PA => PS => PE (M00093)
